Disease: Bardet-Biedl syndrome 15
Species: Mus musculus
Database: Rat Genome Database disease ontology annotations
Description: A Bardet-Biedl syndrome that has material basis in homozygous mutation in the WDPCP gene on chromosome 2p15.
Identifier: DOID:0110137
Synonyms: BBS15
Parent terms: is a Bardet-Biedl syndrome
Evidence codes: ISO sequence orthology

Genes annotated directly (1):
- Wdpcp (WD repeat containing planar cell polarity effector): ISO from OMIM; ISO from ClinVar PMID:16199547
